Pathway: Integrated stress response (ISR) signaling pathway - Lucilia sericata (common green bottle fly)
KEGG pathway lsq04156
Organism: Lucilia sericata (common green bottle fly) (Eukaryotes > Animals > Insects > Diptera)
Projected from a reference pathway through KEGG orthologs, so not all of it need apply to this organism.
Class: Cellular Processes > Cell growth and death

Genes
* Hsc70-3 (119604856): endoplasmic reticulum chaperone BiP [K09490; EC 5.6.1.10]
* PEK (119611150): eukaryotic translation initiation factor 2-alpha kinase [K08860; EC 2.7.11.1]
* Gcn2 (119616371): eIF-2-alpha kinase GCN2 [K16196; EC 2.7.11.1]
* Atg8a (119608406): gamma-aminobutyric acid receptor-associated protein [K08341]
* Hsp83 (119604905): heat shock protein 83 [K04079]
* Chchd2 (119610501): coiled-coil-helix-coiled-coil-helix domain-containing protein 10, mitochondrial [K22758]
* Lon (119605668): lon protease homolog, mitochondrial isoform X1 [K08675; EC 3.4.21.53]
* eIF2alpha (119613924): eukaryotic translation initiation factor 2 subunit 1 [K03237]
* eIF2beta (119609413): eukaryotic translation initiation factor 2 subunit 2 [K03238]
* eIF2Balpha (119601919): translation initiation factor eIF-2B subunit alpha [K03239]
* eIF2Bbeta (119610851): translation initiation factor eIF-2B subunit beta [K03754]
* eIF2Bgamma (119610857): translation initiation factor eIF-2B subunit gamma [K03241]
* eIF2Bdelta (119611092): translation initiation factor eIF-2B subunit delta [K03680]
* eIF2Bepsilon (119614435): translation initiation factor eIF-2B subunit epsilon [K03240]
* tRNA-Met: tRNA-Met [K14230]
* 119601065: LOW QUALITY PROTEIN: serine/threonine-protein phosphatase beta isoform-like [K06269; EC 3.1.3.16]
* Pp1alpha-96A (119601542): serine/threonine-protein phosphatase alpha-1 isoform [K06269; EC 3.1.3.16]
* Pp1-87B (119609185): serine/threonine-protein phosphatase alpha-2 isoform [K06269; EC 3.1.3.16]
* crc (119604332): uncharacterized protein LOC119604332 isoform X1 [K04374]
* Hsc70-5 (119616133): heat shock 70 kDa protein cognate 5 [K04043]
* Hsp60A (119611409): heat shock protein 60A [K04077; EC 5.6.1.7]
* Tor (119612900): serine/threonine-protein kinase Tor [K07203; EC 2.7.11.1]
* raptor (119614466): regulatory-associated protein of mTOR [K07204]
* 119615019: LOW QUALITY PROTEIN: protein LST8 homolog [K08266]
* Tti1 (119608298): TELO2-interacting protein 1 homolog [K20403]
* 119601705: glutathione-specific gamma-glutamylcyclotransferase 1 [K07232; EC 4.3.2.7]
* 119616542: putative glutathione-specific gamma-glutamylcyclotransferase 2 [K07232; EC 4.3.2.7]
